Transport in Runella zeae DSM 19591
Subsystem of EMBL GEMs Runella zeae DSM 19591, a genome-scale metabolic model of Runella zeae DSM 19591. It holds 51 reactions and 33 genes.
The model file names no subsystems; reactions are grouped by the subsystem or pathway that their identifiers have in BiGG, VMH, KEGG or MetaCyc, so a group may be only a fragment of its pathway.

reaction | equation | compartment | EC | gene rule | PMID
2PGLYCt6: 2 Phosphoglycolate transport inout via proton symport | H+ [extracellular space] + 2-Phosphoglycolate [extracellular space] ⇌ 2-Phosphoglycolate [cytosol] + H+ [cytosol] | several | - | - | -
4HTHRtex: 4-hydroxy-L-threonine transport | 4-Hydroxy-L-threonine [extracellular space] ⇌ 4-Hydroxy-L-threonine [periplasm] | several | - | - | -
ABTt_1: L arabinitol transport via passive diffusion | L Arabinitol [extracellular space] ⇌ L Arabinitol [cytosol] | several | - | - | -
ADNt2: Adenosine transport in via proton symport | Adenosine [extracellular space] + H+ [extracellular space] → Adenosine [cytosol] + H+ [cytosol] | several | - | WP_028669068.1 | -
ARB_Dabc: ARB Dabc | ATP [cytosol] + H2O [cytosol] + D Arabinose [extracellular space] → ADP [cytosol] + H+ [cytosol] + Phosphate [cytosol] + D Arabinose [cytosol] | several | - | - | -
ARBt2r: L-arabinose transport via proton symport | L-Arabinose [extracellular space] + H+ [extracellular space] ⇌ L-Arabinose [cytosol] + H+ [cytosol] | several | - | WP_028667467.1 | -
ASPt2r: L aspartate reversible transport via proton symport | L-Aspartate [extracellular space] + H+ [extracellular space] ⇌ L-Aspartate [cytosol] + H+ [cytosol] | several | - | WP_028667136.1 | -
CA2abc1: Calcium efflux  via ABC system | ATP [cytosol] + Calcium [cytosol] + H2O [cytosol] → ADP [cytosol] + H+ [cytosol] + Phosphate [cytosol] + Calcium [extracellular space] | several | 3.6.3, 3.6.3.8 | WP_028667131.1 | -
CD2abc1: Cadmium transport out via ABC system | ATP [cytosol] + Cadmium [cytosol] + H2O [cytosol] → ADP [cytosol] + H+ [cytosol] + Phosphate [cytosol] + Cadmium [extracellular space] | several | 3.6.3.46 | WP_028664835.1 | -
COBALTt5: Cobalt (Co+2) transport via diffusion (extracellular to cytoplasm) | Co2+ [cytosol] ⇌ Co2+ [extracellular space] | several | - | WP_028668879.1 | -
Cut1: Copper export via ATPase | ATP [cytosol] + Cu2+ [cytosol] + H2O [cytosol] → ADP [cytosol] + H+ [cytosol] + Phosphate [cytosol] + Cu2+ [extracellular space] | several | 3.6.3.4 | WP_028665357.1 or WP_028665371.1 | -
CYTDt2: Cytidine transport in via proton symport | Cytidine [extracellular space] + H+ [extracellular space] → Cytidine [cytosol] + H+ [cytosol] | several | - | WP_028669068.1 | -
DALAt2r: D-alanine transport via proton symport | D-Alanine [extracellular space] + H+ [extracellular space] ⇌ D-Alanine [cytosol] + H+ [cytosol] | several | - | WP_028664678.1 | -
ETHAt6: Ethanolamine transport inout via proton symport | Ethanolamine [extracellular space] + H+ [extracellular space] → Ethanolamine [cytosol] + H+ [cytosol] | several | - | WP_037326794.1 | -
FE2abc: Iron (II) transport via ABC system | ATP [cytosol] + H2O [cytosol] + Fe2+ [extracellular space] → ADP [cytosol] + Fe2+ [cytosol] + H+ [cytosol] + Phosphate [cytosol] | several | - | WP_028666866.1 or WP_028667364.1 | -
FEDCabc: Iron  III  dicitrate transport via ABC system | ATP [cytosol] + H2O [cytosol] + 2 Citrate [extracellular space] + Fe3+ [extracellular space] → ADP [cytosol] + 2 Citrate [cytosol] + Fe3+ [cytosol] + H+ [cytosol] + Phosphate [cytosol] | several | - | WP_037325969.1 | -
FUMt2r: Fumarate reversible transport via symport | Fumarate [extracellular space] + H+ [extracellular space] ⇌ Fumarate [cytosol] + H+ [cytosol] | several | - | WP_028663979.1 | -
GALCTRt2: Galactarate transport in via proton symport | H+ [extracellular space] + D Galactarate [extracellular space] → H+ [cytosol] + D Galactarate [cytosol] | several | - | - | -
GALt2: D galactose transport in via proton symport | D-Galactose [extracellular space] + H+ [extracellular space] → D-Galactose [cytosol] + H+ [cytosol] | several | - | WP_028667467.1 or WP_037326484.1 | -
GALTpts: Galactitol transport via PEP:Pyr PTS | Phosphoenolpyruvate [cytosol] + Galactitol [extracellular space] → Galactitol 1-phosphate [cytosol] + Pyruvate [cytosol] | several | - | - | -
GALURt2r: D-galacturonate transport via proton symport, reversible | D-Galacturonate [extracellular space] + H+ [extracellular space] ⇌ D-Galacturonate [cytosol] + H+ [cytosol] | several | - | WP_028664486.1 or WP_028665026.1 | -
GLCNt2ir: D gluconate transport via proton symport | H+ [extracellular space] + D Gluconate [extracellular space] → H+ [cytosol] + D Gluconate [cytosol] | several | - | WP_028665734.1 | -
GLCNt2r: D-gluconate transport via proton symport, reversible | D-Gluconate [extracellular space] + H+ [extracellular space] ⇌ D-Gluconate [cytosol] + H+ [cytosol] | several | - | WP_028665734.1 or WP_028666264.1 | -
GLCURt2r: D-glucuronate transport via proton symport, reversible | D-Glucuronate [extracellular space] + H+ [extracellular space] ⇌ D-Glucuronate [cytosol] + H+ [cytosol] | several | - | WP_028664486.1 or WP_028665026.1 | -
GLUCAN2abc: Glucan transport via ATP transporter | ATP [cytosol] + H2O [cytosol] + Beta-1,3/1,4-glucan (Barley, n=6, Glc beta1->3,4 Glc) [extracellular space] → ADP [cytosol] + H+ [cytosol] + Phosphate [cytosol] + Beta-1,3/1,4-glucan (Barley, n=6, Glc beta1->3,4 Glc) [cytosol] | several | - | - | -
GLUCANabc: Glucan transport via ATP transporter | ATP [cytosol] + H2O [cytosol] + Beta-1,3/1,4-glucan (Barley, n=4, Glc beta1->3,4 Glc) [extracellular space] → ADP [cytosol] + H+ [cytosol] + Phosphate [cytosol] + Beta-1,3/1,4-glucan (Barley, n=4, Glc beta1->3,4 Glc) [cytosol] | several | - | - | -
GLUt2r: L glutamate transport via proton symport  reversible | L-Glutamate [extracellular space] + H+ [extracellular space] ⇌ L-Glutamate [cytosol] + H+ [cytosol] | several | - | WP_028667136.1 | -
GLUt4: Na+/glutamate symport | L-Glutamate [extracellular space] + Sodium [extracellular space] → L-Glutamate [cytosol] + Sodium [cytosol] | several | - | WP_028667136.1 | -
GLYBt2r: Glycine betaine transport via proton symport, reversible | Glycine betaine [extracellular space] + H+ [extracellular space] ⇌ Glycine betaine [cytosol] + H+ [cytosol] | several | - | - | -
GLYCt1: Glycerol transport via uniport (facilitated diffusion) | Glycerol [extracellular space] → Glycerol [cytosol] | several | - | WP_028665759.1 | -
HDCAt2pp: Hexadecanoate transport via proton symport | H+ [periplasm] + Hexadecanoate (n-C16:0) [periplasm] → H+ [cytosol] + Hexadecanoate (n-C16:0) [cytosol] | several | - | WP_028667826.1 | -
INSTt2: Inositol transport in via proton symport | H+ [extracellular space] + Myo-Inositol [extracellular space] ⇌ H+ [cytosol] + Myo-Inositol [cytosol] | several | - | - | -
Kt1: Potassium transport via uniport (facilitated diffusion) | Potassium [extracellular space] → Potassium [cytosol] | several | - | WP_028663793.1 | -
LYSt3r: L lysine transport out via proton antiport reversible | L-Lysine [cytosol] + H+ [extracellular space] → H+ [cytosol] + L-Lysine [extracellular space] | several | - | WP_028667737.1 | -
MALt2r: L malate reversible transport via proton symport | H+ [extracellular space] + L-Malate [extracellular space] ⇌ H+ [cytosol] + L-Malate [cytosol] | several | - | WP_028663979.1 | -
MALTHPabc | ATP [cytosol] + H2O [cytosol] + Maltoheptaose [extracellular space] → ADP [cytosol] + H+ [cytosol] + Maltoheptaose [cytosol] + Phosphate [cytosol] | several | - | - | -
MANTTRabc: Mannotetraose transport via ABC transporter | ATP [cytosol] + H2O [cytosol] + Mannotetraose [extracellular space] → ADP [cytosol] + H+ [cytosol] + Phosphate [cytosol] + Mannotetraose [cytosol] | several | - | - | -
MGt5: Magnesium transport in/out via permease (no H+) | Magnesium [extracellular space] → Magnesium [cytosol] | several | - | WP_028668879.1 or WP_028668960.1 | -
MNt2: Manganese transport in via proton symport | H+ [extracellular space] + Mn2+ [extracellular space] → H+ [cytosol] + Mn2+ [cytosol] | several | - | WP_037326620.1 | -
NAt3_2: Sodium proton antiporter (H:NA is 2) | Sodium [cytosol] + 2 H+ [extracellular space] → 2 H+ [cytosol] + Sodium [extracellular space] | several | - | WP_028668717.1 | -
NIabc: Nickel transport via ABC system | ATP [cytosol] + H2O [cytosol] + Nickel [extracellular space] → ADP [cytosol] + H+ [cytosol] + Nickel [cytosol] + Phosphate [cytosol] | several | 3.6.3.24 | - | -
NO3t7: Nitrate transport in via nitrite antiport | Nitrite [cytosol] + Nitrate [extracellular space] → Nitrate [cytosol] + Nitrite [extracellular space] | several | - | - | -
PIabc: Phosphate transport via ABC system | ATP [cytosol] + H2O [cytosol] + Phosphate [extracellular space] → ADP [cytosol] + H+ [cytosol] + 2 Phosphate [cytosol] | several | 3.6.3.27 | WP_028665170.1 or (WP_028665170.1 and WP_028665171.1 and WP_037325747.1 and WP_037326337.1) | -
PPANA: Inorganic diphosphatase (sodium translocation) | H2O [cytosol] + Sodium [cytosol] + Diphosphate [cytosol] → H+ [cytosol] + 2 Phosphate [cytosol] + Sodium [extracellular space] | several | - | WP_037327333.1 | -
SO4t2: Sulfate transport in via proton symport | H+ [extracellular space] + Sulfate [extracellular space] → H+ [cytosol] + Sulfate [cytosol] | several | - | WP_028668363.1 or WP_084650790.1 | -
St: Sulfur diffusion | Sulfur [extracellular space] ⇌ Sulfur [cytosol] | several | - | none (spontaneous) | -
THMabc: Thiamine transport via ABC system | ATP [cytosol] + H2O [cytosol] + Thiamin [extracellular space] → ADP [cytosol] + H+ [cytosol] + Phosphate [cytosol] + Thiamin [cytosol] | several | - | - | -
THMDt2: Thymidine transport in via proton symport | H+ [extracellular space] + Thymidine [extracellular space] → H+ [cytosol] + Thymidine [cytosol] | several | - | WP_028669068.1 | -
TREpts: Trehalose transport via PEP:Pyr PTS | Phosphoenolpyruvate [cytosol] + Trehalose [extracellular space] → Pyruvate [cytosol] + Alpha,alpha'-Trehalose 6-phosphate [cytosol] | several | 2.7.1.69 | - | -
XYLANabc: Oligo-xylan ABC transport | ATP [cytosol] + H2O [cytosol] + Xylan (4 backbone units, 1 glcur side chain) [extracellular space] → ADP [cytosol] + H+ [cytosol] + Phosphate [cytosol] + Xylan (4 backbone units, 1 glcur side chain) [cytosol] | several | - | - | -
XYLt2: D-xylose transport in via proton symport | H+ [extracellular space] + D-Xylose [extracellular space] → H+ [cytosol] + D-Xylose [cytosol] | several | - | WP_028667467.1 | -